L-histidine biosynthesis in Domibacillus aminovorans

Class: Amino-acid biosynthesis. Proteins placed by automatic annotation (unreviewed entries).

Sub-pathway: L-histidine from 5-phospho-alpha-D-ribose 1-diphosphate
Step 1 of 9: ATP phosphoribosyltransferase (EC 2.4.2.17). Genes: hisG (AWH49_11520, A0A177KML5)
  1-(5-phospho-beta-D-ribosyl)-ATP + diphosphate = 5-phospho-alpha-D-ribose 1-diphosphate + ATP [RHEA:18473]
Step 3 of 9: phosphoribosyl-AMP cyclohydrolase (EC 3.5.4.19); phosphoribosyl-ATP diphosphatase (EC 3.6.1.31). Genes: hisI (AWH49_11550, A0A177KMS2)
  1-(5-phospho-beta-D-ribosyl)-5'-AMP + H2O = 1-(5-phospho-beta-D-ribosyl)-5-[(5-phospho-beta-D-ribosylamino)methylideneamino]imidazole-4-carboxamide [RHEA:20049]
  1-(5-phospho-beta-D-ribosyl)-ATP + H2O = 1-(5-phospho-beta-D-ribosyl)-5'-AMP + diphosphate + H(+) [RHEA:22828]
Step 4 of 9: 1-(5-phosphoribosyl)-5-[(5-phosphoribosylamino)methylideneamino]imidazole-4-carboxamide isomerase (EC 5.3.1.16). Genes: hisA (AWH49_11540, A0A177KQ38)
  1-(5-phospho-beta-D-ribosyl)-5-[(5-phospho-beta-D-ribosylamino)methylideneamino]imidazole-4-carboxamide = 5-[(5-phospho-1-deoxy-D-ribulos-1-ylimino)methylamino]-1-(5-phospho-beta-D-ribosyl)imidazole-4-carboxamide [RHEA:15469]
Step 5 of 9: imidazole glycerol-phosphate synthase (EC 4.3.2.10). Genes: hisF (AWH49_11545, A0A177L749)
  5-[(5-phospho-1-deoxy-D-ribulos-1-ylimino)methylamino]-1-(5-phospho-beta-D-ribosyl)imidazole-4-carboxamide + L-glutamine = D-erythro-1-(imidazol-4-yl)glycerol 3-phosphate + 5-amino-1-(5-phospho-beta-D-ribosyl)imidazole-4-carboxamide + L-glutamate + H(+) [RHEA:24793]
Step 5 of 9: imidazole glycerol-phosphate synthase (EC 4.3.2.10); glutaminase (EC 3.5.1.2). Genes: hisH (AWH49_11535, A0A177LAN6)
  5-[(5-phospho-1-deoxy-D-ribulos-1-ylimino)methylamino]-1-(5-phospho-beta-D-ribosyl)imidazole-4-carboxamide + L-glutamine = D-erythro-1-(imidazol-4-yl)glycerol 3-phosphate + 5-amino-1-(5-phospho-beta-D-ribosyl)imidazole-4-carboxamide + L-glutamate + H(+) [RHEA:24793]
  L-glutamine + H2O = L-glutamate + NH4(+) [RHEA:15889]
Step 7 of 9: histidinol-phosphate transaminase (EC 2.6.1.9). Genes: hisC (AWH49_05950, A0A177KXV3), hisC (AWH49_02335, A0A177L7L2)
  L-histidinol phosphate + 2-oxoglutarate = 3-(imidazol-4-yl)-2-oxopropyl phosphate + L-glutamate [RHEA:23744]
Step 8 of 9: histidinol-phosphatase (EC 3.1.3.15). Genes: AWH49_15000 (A0A177L869), AWH49_08055 (A0A177LBC7)
  L-histidinol phosphate + H2O = L-histidinol + phosphate [RHEA:14465]
Step 9 of 9: histidinol dehydrogenase (EC 1.1.1.23). Genes: hisD (AWH49_11525, A0A177L7I6)
  L-histidinol + 2 NAD(+) + H2O = L-histidine + 2 NADH + 3 H(+) [RHEA:20641]

Not placed at a step:
Other members. Genes: hisZ (AWH49_11515, A0A177L7G8)
